Glycerophospholipid metabolism - Acidihalobacter prosperus
KEGG pathway aprs00564
Organism: Acidihalobacter prosperus (Prokaryotes > Bacteria > other Gammaproteobacteria > Acidihalobacter)
Projected from a reference pathway through KEGG orthologs, so not all of it need apply to this organism.
Class: Metabolism > Lipid metabolism

Phosphatidylcholine (PC) biosynthesis, PE => PC (module M00091, complete in this genome):
Step 1: Phosphatidylethanolamine => Phosphatidyl-N-methylethanolamine. S-Adenosyl-L-methionine + Phosphatidylethanolamine <=> S-Adenosyl-L-homocysteine + Phosphatidyl-N-methylethanolamine (R02056, EC 2.1.1.17). Catalysed by phosphatidylethanolamine/phosphatidyl-N-methylethanolamine N-methyltransferase: BI364_13335, BI364_13930.
Step 2: Phosphatidyl-N-methylethanolamine => Phosphatidyl-N-dimethylethanolamine. S-Adenosyl-L-methionine + Phosphatidyl-N-methylethanolamine <=> S-Adenosyl-L-homocysteine + Phosphatidyl-N-dimethylethanolamine (R03424, EC 2.1.1.71). Catalysed by phosphatidylethanolamine/phosphatidyl-N-methylethanolamine N-methyltransferase: BI364_13335, BI364_13930.
Step 3: Phosphatidyl-N-dimethylethanolamine => Phosphatidylcholine. S-Adenosyl-L-methionine + Phosphatidyl-N-dimethylethanolamine <=> S-Adenosyl-L-homocysteine + Phosphatidylcholine (R01320, EC 2.1.1.71). Catalysed by phosphatidylethanolamine/phosphatidyl-N-methylethanolamine N-methyltransferase: BI364_13335, BI364_13930.

Phosphatidylethanolamine (PE) biosynthesis, PA => PS => PE (module M00093, complete in this genome):
Step 1: Phosphatidate => CDP-diacylglycerol. CTP + Phosphatidate <=> Diphosphate + CDP-diacylglycerol (R01799, EC 2.7.7.41). Catalysed by phosphatidate cytidylyltransferase: BI364_10705.
Step 2: CDP-diacylglycerol => Phosphatidylserine. CDP-diacylglycerol + L-Serine <=> CMP + Phosphatidylserine (R01800, EC 2.7.8.8). Catalysed by CDP-diacylglycerol---serine O-phosphatidyltransferase: BI364_10915.
Step 3: Phosphatidylserine => Phosphatidylethanolamine. Phosphatidylserine <=> Phosphatidylethanolamine + CO2 (R02055, EC 4.1.1.65). Catalysed by phosphatidylserine decarboxylase: BI364_04370, BI364_10920, BI364_06230.

Further reactions:
1,2-Diacyl-sn-glycerol => Phosphatidate. ATP + 1,2-Diacyl-sn-glycerol <=> ADP + Phosphatidate (R02240, EC 2.7.1.107). Catalysed by diacylglycerol kinase (ATP): BI364_03300, BI364_14865.
1,2-Diacyl-sn-glycerol => Diacylglycerylhomoserine. 1,2-Diacyl-sn-glycerol + S-Adenosyl-L-methionine <=> Diacylglycerylhomoserine + 5'-Methylthioadenosine (R09072). Catalysed by S-adenosylmethionine-diacylglycerol 3-amino-3-carboxypropyl transferase: BI364_13130.
Diacylglycerylhomoserine => Diacylglyceryl-N,N,N-trimethylhomoserine. Diacylglycerylhomoserine + 3 S-Adenosyl-L-methionine <=> Diacylglyceryl-N,N,N-trimethylhomoserine + 3 S-Adenosyl-L-homocysteine (R09073). Catalysed by S-adenosylmethionine-diacylgycerolhomoserine-N-methlytransferase: BI364_13125.
Phosphatidylcholine => Choline phosphate + 1,2-Diacyl-sn-glycerol. Phosphatidylcholine + H2O <=> 1,2-Diacyl-sn-glycerol + Choline phosphate (R01312, EC 3.1.4.3). Catalysed by phospholipase C: BI364_04240.
sn-Glycero-3-phosphocholine => sn-Glycerol 3-phosphate + Choline. sn-Glycero-3-phosphocholine + H2O <=> Choline + sn-Glycerol 3-phosphate (R01030, EC 3.1.4.46). Catalysed by glycerophosphoryl diester phosphodiesterase: BI364_09720.
sn-Glycerol 3-phosphate <=> Glycerone phosphate. sn-Glycerol 3-phosphate + NAD+ <=> Glycerone phosphate + NADH + H+ (R00842, EC 1.1.1.94). Catalysed by glycerol-3-phosphate dehydrogenase (NAD(P)+): BI364_16170.
1-Acyl-sn-glycerol 3-phosphate => Phosphatidate. Phosphatidate + CoA <=> 1-Acyl-sn-glycerol 3-phosphate + Acyl-CoA (R02241, EC 2.3.1.51). Catalysed by 1-acyl-sn-glycerol-3-phosphate acyltransferase: BI364_16100.
2,3-Bis-(O-geranylgeranyl)-sn-glycerol 1-phosphate => 2,3-Bis-(O-phytanyl)-sn-glycerol 1-phosphate. 2,3-Bis-(O-phytanyl)-sn-glycerol 1-phosphate + 8 NAD+ <=> 2,3-Bis-(O-geranylgeranyl)-sn-glycerol 1-phosphate + 8 NADH + 8 H+ (R10325, EC 1.3.1.101). Catalysed by digeranylgeranylglycerophospholipid reductase: BI364_13760.
2,3-Bis-(O-geranylgeranyl)-sn-glycerol 1-phosphate => 2,3-Bis-(O-phytanyl)-sn-glycerol 1-phosphate. 2,3-Bis-(O-phytanyl)-sn-glycerol 1-phosphate + 8 NADP+ <=> 2,3-Bis-(O-geranylgeranyl)-sn-glycerol 1-phosphate + 8 NADPH + 8 H+ (R10326, EC 1.3.1.101). Catalysed by digeranylgeranylglycerophospholipid reductase: BI364_13760.
2,3-Bis-(O-geranylgeranyl)-sn-glycerol 1-phosphate => 2,3-Bis-(O-phytanyl)-sn-glycerol 1-phosphate. 2,3-Bis-(O-phytanyl)-sn-glycerol 1-phosphate + Acceptor <=> 2,3-Bis-(O-geranylgeranyl)-sn-glycerol 1-phosphate + Reduced acceptor (R10331, EC 1.3.7.11). Catalysed by digeranylgeranylglycerophospholipid reductase: BI364_13760.
sn-Glycerol 3-phosphate <=> Glycerone phosphate. sn-Glycerol 3-phosphate + NADP+ <=> Glycerone phosphate + NADPH + H+ (R00844, EC 1.1.1.94). Catalysed by glycerol-3-phosphate dehydrogenase (NAD(P)+): BI364_16170.
sn-Glycerol 3-phosphate <=> Glycerone phosphate. sn-Glycerol 3-phosphate + FAD <=> Glycerone phosphate + FADH2 (R00848, EC 1.1.5.3). Catalysed by glycerol-3-phosphate dehydrogenase: BI364_09715; glycerol-3-phosphate dehydrogenase subunit C: BI364_11975.
sn-Glycerol 3-phosphate => 1-Acyl-sn-glycerol 3-phosphate. Acyl phosphate + sn-Glycerol 3-phosphate <=> 1-Acyl-sn-glycerol 3-phosphate + Orthophosphate (R12241, EC 2.3.1.275). Catalysed by acyl phosphate:glycerol-3-phosphate acyltransferase: BI364_01000.
Phosphatidylethanolamine => Ethanolamine phosphate + 1,2-Diacyl-sn-glycerol. Phosphatidylethanolamine + H2O <=> 1,2-Diacyl-sn-glycerol + Ethanolamine phosphate (R02052, EC 3.1.4.3). Catalysed by phospholipase C: BI364_04240.
sn-Glycero-3-phosphoethanolamine => Ethanolamine + sn-Glycerol 3-phosphate. sn-Glycero-3-phosphoethanolamine + H2O <=> Ethanolamine + sn-Glycerol 3-phosphate (R01470, EC 3.1.4.46). Catalysed by glycerophosphoryl diester phosphodiesterase: BI364_09720.
CDP-diacylglycerol => Phosphatidylglycerophosphate. CDP-diacylglycerol + sn-Glycerol 3-phosphate <=> CMP + Phosphatidylglycerophosphate (R01801, EC 2.7.8.5). Catalysed by CDP-diacylglycerol---glycerol-3-phosphate 3-phosphatidyltransferase: BI364_08510.
Phosphatidylglycerophosphate => Phosphatidylglycerol. Phosphatidylglycerophosphate + H2O <=> Phosphatidylglycerol + Orthophosphate (R02029, EC 3.1.3.27). Catalysed by phosphatidylglycerophosphatase A: BI364_04200.
Phosphatidylglycerol => 1,2-Diacyl-sn-glycerol + 1,2-Diacyl-sn-glycerol. Phosphatidylglycerol + H2O <=> 1,2-Diacyl-sn-glycerol + sn-Glycerol 3-phosphate (R02027, EC 3.1.4.3). Catalysed by phospholipase C: BI364_04240.
Phosphatidylglycerol => Cardiolipin. 2 Phosphatidylglycerol <=> Cardiolipin + Glycerol (R07390, EC 2.7.8.-). Catalysed by cardiolipin synthase A/B: BI364_15155, BI364_03925.

Modules complete in this genome:
Phosphatidylcholine (PC) biosynthesis, PE => PC (M00091)
Phosphatidylethanolamine (PE) biosynthesis, PA => PS => PE (M00093)
